# Secondary metabolism > terpenoids > mevalonate pathway > mevalonate kinase

Organism: Tarenaya hassleriana
Source: MapMan bin assignment (PLAZA 5.0)

Genes assigned to this bin (1):
- THA.LOC104802807

Identifier: 9.1.1.4
Parent bin: Secondary metabolism > terpenoids > mevalonate pathway
